Glycolysis / Gluconeogenesis - Methylococcus geothermalis
KEGG pathway metu00010
Organism: Methylococcus geothermalis (Prokaryotes > Bacteria > other Gammaproteobacteria > Methylococcus)
Genes are placed on KEGG's reference pathway by orthology. The organism may not use every step.
Class: Metabolism > Carbohydrate metabolism

Glycolysis is the process of converting glucose into pyruvate and generating small amounts of ATP (energy) and NADH (reducing power). It is a central pathway that produces important precursor metabolites: six-carbon compounds of glucose-6P and fructose-6P and three-carbon compounds of glycerone-P, glyceraldehyde-3P, glycerate-3P, phosphoenolpyruvate, and pyruvate. Acetyl-CoA, another important precursor metabolite, is produced by oxidative decarboxylation of pyruvate. When the enzyme genes of this pathway are examined in completely sequenced genomes, the reaction steps of three-carbon compounds from glycerone-P to pyruvate form a conserved core module, which is found in almost all organisms and which sometimes contains operon structures in bacterial genomes. Gluconeogenesis is a synthesis pathway of glucose from noncarbohydrate precursors. It is essentially a reversal of glycolysis with minor variations of alternative paths.

Glycolysis (Embden-Meyerhof pathway), glucose => pyruvate (module M00001, complete in this genome)
1) alpha-D-Glucose => alpha-D-Glucose 6-phosphate. ATP + alpha-D-Glucose <=> ADP + alpha-D-Glucose 6-phosphate (R01786, EC 2.7.1.2). Catalysed by glucokinase: glk (GNH96_11585).
2) alpha-D-Glucose 6-phosphate <=> D-Fructose 6-phosphate (R13199, EC 5.3.1.9). Catalysed by glucose-6-phosphate isomerase: GNH96_09860.
3) D-Fructose 6-phosphate => D-Fructose 1,6-bisphosphate. ATP + D-Fructose 6-phosphate <=> ADP + D-Fructose 1,6-bisphosphate (R00756, EC 2.7.1.11). Catalysed by ATP-dependent phosphofructokinase / diphosphate-dependent phosphofructokinase: GNH96_09880.
4) D-Fructose 1,6-bisphosphate <=> Glycerone phosphate + D-Glyceraldehyde 3-phosphate (R01068, EC 4.1.2.13). Catalysed by fructose-bisphosphate aldolase, class II: GNH96_02025, GNH96_02055.
5) Glycerone phosphate <=> D-Glyceraldehyde 3-phosphate. D-Glyceraldehyde 3-phosphate <=> Glycerone phosphate (R01015, EC 5.3.1.1). Catalysed by triosephosphate isomerase (TIM): GNH96_06015.
6) D-Glyceraldehyde 3-phosphate <=> 3-Phospho-D-glyceroyl phosphate. D-Glyceraldehyde 3-phosphate + Orthophosphate + NAD+ <=> 3-Phospho-D-glyceroyl phosphate + NADH + H+ (R01061, EC 1.2.1.12). Catalysed by glyceraldehyde 3-phosphate dehydrogenase (phosphorylating): gap (GNH96_00115).
7) 3-Phospho-D-glyceroyl phosphate <=> 3-Phospho-D-glycerate. ATP + 3-Phospho-D-glycerate <=> ADP + 3-Phospho-D-glyceroyl phosphate (R01512, EC 2.7.2.3). Catalysed by phosphoglycerate kinase: pgk (GNH96_07040).
8) 3-Phospho-D-glycerate <=> 2-Phospho-D-glycerate. 2-Phospho-D-glycerate <=> 3-Phospho-D-glycerate (R01518, EC 5.4.2.12). Catalysed by 2,3-bisphosphoglycerate-independent phosphoglycerate mutase: GNH96_04250.
9) 2-Phospho-D-glycerate <=> Phosphoenolpyruvate. 2-Phospho-D-glycerate <=> Phosphoenolpyruvate + H2O (R00658, EC 4.2.1.11). Catalysed by enolase 1/2/3: GNH96_11665, GNH96_15580.
10) Phosphoenolpyruvate => Pyruvate. ATP + Pyruvate <=> ADP + Phosphoenolpyruvate (R00200, EC 2.7.1.40). Catalysed by pyruvate kinase: pyk (GNH96_00110).

Pyruvate oxidation, pyruvate => acetyl-CoA (module M00307, complete in this genome)
1) Pyruvate + Thiamin diphosphate => 2-(alpha-Hydroxyethyl)thiamine diphosphate. Pyruvate + Thiamin diphosphate <=> 2-(alpha-Hydroxyethyl)thiamine diphosphate + CO2 (R00014, EC 1.2.4.1). Catalysed by pyruvate dehydrogenase E1 component: aceE (GNH96_01140).
2) 2-(alpha-Hydroxyethyl)thiamine diphosphate + Enzyme N6-(lipoyl)lysine <=> [Dihydrolipoyllysine-residue acetyltransferase] S-acetyldihydrolipoyllysine + Thiamin diphosphate (R03270, EC 1.2.4.1). Catalysed by pyruvate dehydrogenase E1 component: aceE.
3) [Dihydrolipoyllysine-residue acetyltransferase] S-acetyldihydrolipoyllysine <=> Acetyl-CoA + Enzyme N6-(dihydrolipoyl)lysine. Acetyl-CoA + Enzyme N6-(dihydrolipoyl)lysine <=> CoA + [Dihydrolipoyllysine-residue acetyltransferase] S-acetyldihydrolipoyllysine (R02569, EC 2.3.1.12). Catalysed by pyruvate dehydrogenase E2 component (dihydrolipoyllysine-residue acetyltransferase): aceF (GNH96_01145).
Alternative to steps 1-3: Pyruvate => Acetyl-CoA. Pyruvate + CoA + NAD+ <=> Acetyl-CoA + CO2 + NADH + H+ (R00209, EC 1.2.1.104). Catalysed by pyruvate dehydrogenase E1 component: aceE; dihydrolipoyl dehydrogenase: lpdA (GNH96_01150); pyruvate dehydrogenase E2 component (dihydrolipoyllysine-residue acetyltransferase): aceF. Alternatively: 2 Reduced ferredoxin + Acetyl-CoA + CO2 + 2 H+ <=> 2 Oxidized ferredoxin + Pyruvate + CoA (R01196, EC 1.2.7.1). Catalysed by pyruvate-ferredoxin/flavodoxin oxidoreductase: nifJ (GNH96_04325). Alternatively: Pyruvate + CoA + Oxidized flavodoxin <=> Acetyl-CoA + CO2 + Reduced flavodoxin (R10866, EC 1.2.8.1). Catalysed by pyruvate-ferredoxin/flavodoxin oxidoreductase: nifJ.
4) Enzyme N6-(dihydrolipoyl)lysine <=> Enzyme N6-(lipoyl)lysine. Enzyme N6-(dihydrolipoyl)lysine + NAD+ <=> Enzyme N6-(lipoyl)lysine + NADH + H+ (R07618, EC 1.8.1.4). Catalysed by dihydrolipoyl dehydrogenase: lpdA.

Further reactions
beta-D-Glucose => beta-D-Glucose 6-phosphate. ATP + beta-D-Glucose <=> ADP + beta-D-Glucose 6-phosphate (R01600, EC 2.7.1.2). Catalysed by glucokinase: glk.
alpha-D-Glucose 6-phosphate <=> beta-D-Glucose 6-phosphate (R02739, EC 5.3.1.9). Catalysed by glucose-6-phosphate isomerase: GNH96_09860.
alpha-D-Glucose 6-phosphate <=> beta-D-Fructose 6-phosphate (R02740, EC 5.3.1.9). Catalysed by glucose-6-phosphate isomerase: GNH96_09860.
D-Fructose 6-phosphate <=> D-Fructose 1,6-bisphosphate. Diphosphate + D-Fructose 6-phosphate <=> Orthophosphate + D-Fructose 1,6-bisphosphate (R00764, EC 2.7.1.90). Catalysed by ATP-dependent phosphofructokinase / diphosphate-dependent phosphofructokinase: GNH96_09880.
Pyruvate <=> Phosphoenolpyruvate. ATP + Pyruvate + Orthophosphate <=> AMP + Phosphoenolpyruvate + Diphosphate (R00206, EC 2.7.9.1). Catalysed by pyruvate, orthophosphate dikinase: GNH96_03095.
Acetate => Acetyl-CoA. ATP + Acetate + CoA <=> AMP + Diphosphate + Acetyl-CoA (R00235, EC 6.2.1.1). Catalysed by acetyl-CoA synthetase: acs (GNH96_06930).
Acetaldehyde <=> Acetate. Acetaldehyde + NADP+ + H2O <=> Acetate + NADPH + H+ (R00711, EC 1.2.1.-). Catalysed by aldehyde dehydrogenase: GNH96_14800.
Ethanol <=> Acetaldehyde. Ethanol + NADP+ <=> Acetaldehyde + NADPH + H+ (R00746, EC 1.1.1.2). Catalysed by alcohol dehydrogenase (NADP+): GNH96_08785.
Ethanol <=> Acetaldehyde. Ethanol + NAD+ <=> Acetaldehyde + NADH + H+ (R00754, EC 1.1.1.1). Catalysed by alcohol dehydrogenase, propanol-preferring: GNH96_04355.
D-Glucose 1-phosphate <=> alpha-D-Glucose 6-phosphate (R00959, EC 5.4.2.2). Catalysed by phosphoglucomutase: GNH96_15140; phosphomannomutase / phosphoglucomutase: GNH96_00515.
Ethanol <=> Acetaldehyde. Ethanol + 2 Ferricytochrome cL <=> Acetaldehyde + 2 Ferrocytochrome cL + 2 H+ (R09127, EC 1.1.2.7). Catalysed by methanol dehydrogenase (cytochrome c) subunit 1: GNH96_04380; methanol dehydrogenase (cytochrome c) subunit 2: GNH96_04395.

Compounds on the reference map, across all species
Pyruvate; Acetyl-CoA; D-Glucose; Acetate; Oxaloacetate; Thiamin diphosphate; Phosphoenolpyruvate; Acetaldehyde; D-Fructose 6-phosphate; D-Glucose 1-phosphate; Glycerone phosphate; D-Glyceraldehyde 3-phosphate; (S)-Lactate; 3-Phospho-D-glycerate; beta-D-Glucose; 3-Phospho-D-glyceroyl phosphate; alpha-D-Glucose; D-Fructose 1,6-bisphosphate; Ethanol; 2-Phospho-D-glycerate; alpha-D-Glucose 6-phosphate; 2,3-Bisphospho-D-glycerate; beta-D-Glucose 6-phosphate; Salicin; 2-(alpha-Hydroxyethyl)thiamine diphosphate; Arbutin; Arbutin 6-phosphate; Salicin 6-phosphate; Enzyme N6-(lipoyl)lysine; Enzyme N6-(dihydrolipoyl)lysine; [Dihydrolipoyllysine-residue acetyltransferase] S-acetyldihydrolipoyllysine

Modules complete in this genome
Glycolysis, core module involving three-carbon compounds (M00002)
Glycolysis (Embden-Meyerhof pathway), glucose => pyruvate (M00001)
Pyruvate oxidation, pyruvate => acetyl-CoA (M00307)

Related pathways
Citrate cycle (TCA cycle); Pentose phosphate pathway; Starch and sucrose metabolism; Pyruvate metabolism; Propanoate metabolism; Carbon fixation by Calvin cycle
